Aromatic Acid Breakdown in Amycolatopsis rubida DSM 44637
Subsystem of EMBL GEMs Amycolatopsis rubida DSM 44637, a genome-scale metabolic model of Amycolatopsis rubida DSM 44637. It holds 3 reactions and 5 genes.
The model file names no subsystems; reactions are grouped by the subsystem or pathway that their identifiers have in BiGG, VMH, KEGG or MetaCyc, so a group may be only a fragment of its pathway.

- H+ [periplasm] + 3 Hydroxyphenylacetic acid [periplasm] → H+ [cytosol] + 3 Hydroxyphenylacetic acid [cytosol]. HPA permease, encoded by WP_067575378.1 or WP_093574579.1.
- H+ + NADH + O2 + 3 Hydroxyphenylacetic acid → H2O + NAD+ + 3-4-Dihydroxyphenylacetate in the cytosol. HPA monooxygenase (EC 1.14.14.9), encoded by WP_067576743.1 and WP_093574273.1.
- Phenylacetic acid [extracellular space] ⇌ Phenylacetic acid [periplasm]. Phenylacetic acid transport via outer membrane porin, encoded by WP_093572318.1.